Protoheme biosynthesis in Pseudoblastomonas halimionae

Class: Porphyrin-containing compound metabolism. Proteins placed by automatic annotation (unreviewed entries).

Sub-pathway: protoheme from protoporphyrin-IX
Step 1 of 1: protoporphyrin ferrochelatase (EC 4.98.1.1); coproporphyrin ferrochelatase (EC 4.99.1.9). Genes: hemH (GRI68_01315, A0A6I4TYD6)
  heme b + 2 H(+) = protoporphyrin IX + Fe(2+) [RHEA:22584]
  Fe-coproporphyrin III + 2 H(+) = coproporphyrin III + Fe(2+) [RHEA:49572]
